GMP biosynthesis in [Bacteroides] pectinophilus ATCC 43243

Class: Purine metabolism. Proteins placed by automatic annotation (unreviewed entries).

Sub-pathway: GMP from XMP (L-Gln route)
Step 1 of 1: GMP synthase (glutamine-hydrolyzing) (EC 6.3.5.2). Genes: guaA (BACPEC_02838, B7AVT8)
  XMP + L-glutamine + ATP + H2O = GMP + L-glutamate + AMP + diphosphate + 2 H(+) [RHEA:11680]
